# Nocardia cyriacigeorgica FMUBM48

Carbohydrate-active enzymes of this genome, by CAZy family (locus or protein name [GenBank protein]).
Taxonomy ID: 135487
Lineage: cellular organisms; Bacteria; Bacillati; Actinomycetota; Actinomycetes; Mycobacteriales; Nocardiaceae; Nocardia
Glycoside Hydrolases (GH) in 36 proteins; GlycosylTransferases (GT) in 51 proteins; Carbohydrate Esterases (CE) in 11 proteins; Carbohydrate-Binding Modules (CBM) in 4 proteins

GH1
  FMUBM48_28810 [BDU06618.1]
GH3
  FMUBM48_29890 [BDU06726.1]
  FMUBM48_54310 [BDU09168.1]
GH13
  FMUBM48_12640 (GlgE) [BDU05001.1]
  FMUBM48_14750 (AglA) [BDU05212.1]
  FMUBM48_20830 (TreY) [BDU05820.1]
GH15
  FMUBM48_16200 [BDU05357.1]
  FMUBM48_04530 [BDU04190.1]
GH23
  FMUBM48_36570 [BDU07394.1]
GH25
  FMUBM48_55190 [BDU09256.1]
GH57
  FMUBM48_41210 [BDU07858.1]
GH63
  FMUBM48_55120 [BDU09249.1]
GH65
  FMUBM48_22310 [BDU05968.1]
GH76
  FMUBM48_53310 [BDU09068.1]
GH176
  FMUBM48_34860 [BDU07223.1]
GH183
  FMUBM48_53210 [BDU09058.1]
  FMUBM48_56570 [BDU09394.1]
  FMUBM48_54040 [BDU09141.1]
  FMUBM48_54090 [BDU09146.1]
GHnc
  FMUBM48_45450 [BDU08282.1]
  FMUBM48_13910 [BDU05128.1]
  FMUBM48_43230 [BDU08060.1]
  FMUBM48_07950 [BDU04532.1]
  FMUBM48_15030 [BDU05240.1]
  FMUBM48_35470 [BDU07284.1]
  FMUBM48_45460 [BDU08283.1]
  FMUBM48_46000 [BDU08337.1]
  FMUBM48_30700 [BDU06807.1]
  FMUBM48_06410 [BDU04378.1]
  FMUBM48_49760 [BDU08713.1]
  FMUBM48_47840 (RpfB) [BDU08521.1]
  FMUBM48_47410 [BDU08478.1]
  FMUBM48_15020 [BDU05239.1]
GT1
  FMUBM48_18490 [BDU05586.1]
  FMUBM48_38230 [BDU07560.1]
GT2
  FMUBM48_18420 [BDU05579.1]
  FMUBM48_01790 [BDU03916.1]
  FMUBM48_01720 [BDU03909.1]
  FMUBM48_19940 [BDU05731.1]
  FMUBM48_01360 (Glft2) [BDU03873.1]
  FMUBM48_44400 [BDU08177.1]
  FMUBM48_23520 [BDU06089.1]
  FMUBM48_01740 [BDU03911.1]
  FMUBM48_03640 [BDU04101.1]
  FMUBM48_49530 [BDU08690.1]
  FMUBM48_40090 [BDU07746.1]
  FMUBM48_06210 [BDU04358.1]
GT4
  FMUBM48_31730 [BDU06910.1]
  FMUBM48_34850 [BDU07222.1]
  FMUBM48_51050 (MshA) [BDU08842.1]
  FMUBM48_41220 [BDU07859.1]
  FMUBM48_18480 [BDU05585.1]
  FMUBM48_37020 (PimA) [BDU07439.1]
  FMUBM48_45520 [BDU08289.1]
  FMUBM48_47950 [BDU08532.1]
  FMUBM48_19700 [BDU05707.1]
  FMUBM48_54420 [BDU09179.1]
  FMUBM48_50220 [BDU08759.1]
GT9
  FMUBM48_31700 [BDU06907.1]
  FMUBM48_31740 [BDU06911.1]
  FMUBM48_31660 [BDU06903.1]
  FMUBM48_33510 [BDU07088.1]
GT20
  FMUBM48_05620 (OtsA) [BDU04299.1]
GT25
  FMUBM48_08580 [BDU04595.1]
GT28
  FMUBM48_07660 (Murg1) [BDU04503.1]
  FMUBM48_20110 (MurG) [BDU05748.1]
GT35
  FMUBM48_12650 [BDU05002.1]
GT39
  FMUBM48_47900 [BDU08527.1]
GT51
  FMUBM48_55440 (Pona1) [BDU09281.1]
  FMUBM48_55530 [BDU09290.1]
  FMUBM48_03170 [BDU04054.1]
GT53
  FMUBM48_01550 [BDU03892.1]
  FMUBM48_20270 [BDU05764.1]
  FMUBM48_01520 [BDU03889.1]
GT81
  FMUBM48_45640 [BDU08301.1]
GT85
  FMUBM48_01570 [BDU03894.1]
GT87
  FMUBM48_05820 (fragment) [BDU04319.1]
  FMUBM48_45950 (PimE) [BDU08332.1]
  FMUBM48_18140 [BDU05551.1]
GT89
  FMUBM48_01390 [BDU03876.1]
GT119
  FMUBM48_20100 (FtsW) [BDU05747.1]
  FMUBM48_00260 (RodA) [BDU03763.1]
GTnc
  FMUBM48_31750 [BDU06912.1]
  FMUBM48_31710 [BDU06908.1]
CE1
  FMUBM48_01420 [BDU03879.1]
  FMUBM48_01440 (Csp1) [BDU03881.1]
  FMUBM48_42030 [BDU07940.1]
  FMUBM48_01430 [BDU03880.1]
  FMUBM48_01400 (FbpB) [BDU03877.1]
  FMUBM48_24460 [BDU06183.1]
CE4
  FMUBM48_51800 [BDU08917.1]
CE5
  FMUBM48_27260 [BDU06463.1]
CE9
  FMUBM48_32330 [BDU06970.1]
CE14
  FMUBM48_46970 (McA) (fragment) [BDU08434.1]
  FMUBM48_45900 (MshB) [BDU08327.1]
CBM48+GH13
  FMUBM48_20840 [BDU05821.1]
  FMUBM48_12630 (GlgB) [BDU05000.1]
  FMUBM48_20610 (TreZ) [BDU05798.1]
CBM50+CBM50
  FMUBM48_24820 [BDU06219.1]